A KEGG organism pathway
Organism: Pyrobaculum arsenaticum (Prokaryotes > Archaea > Thermoproteota > Pyrobaculum)
Projected from a reference pathway through KEGG orthologs, so not all of it need apply to this organism.

## Reactions
- L-Tyrosine <=> 3-(4-Hydroxyphenyl)pyruvate. L-Tyrosine + 2-Oxoglutarate <=> 3-(4-Hydroxyphenyl)pyruvate + L-Glutamate (R00734, EC 2.6.1.1, 2.6.1.9). Catalysed by aspartate aminotransferase: Pars_1904, Pars_2040; histidinol-phosphate aminotransferase: Pars_0120, Pars_0159.
- 3,4-Dihydroxyphenylethyleneglycol <=> 3,4-Dihydroxymandelaldehyde. 3,4-Dihydroxyphenylethyleneglycol + NAD+ <=> 3,4-Dihydroxymandelaldehyde + NADH + H+ (R04880, EC 1.1.1.1). Catalysed by alcohol dehydrogenase: Pars_0547; alcohol dehydrogenase, propanol-preferring: Pars_0396, Pars_0547.

Name of this pathway: Tyrosine metabolism - Pyrobaculum arsenaticum
KEGG pathway pas00350
Class: Metabolism > Amino acid metabolism
